Gut microbiome atlas model msp_0465: Ubiquinone and other terpenoid-quinone biosynthesis
Organism: unclassified Opitutae (metagenomic species pangenome msp_0465)
15 reactions.
The model file names no subsystems; reactions are grouped by the subsystem or pathway that their identifiers have in BiGG, VMH, KEGG or MetaCyc, so a group may be only a fragment of its pathway.

reaction | equation | compartment | EC | gene rule | PMID
rxn00527: L-Tyrosine:2-oxoglutarate aminotransferase | 2-Oxoglutarate + L-Tyrosine <=> L-Glutamate + p-hydroxyphenylpyruvate | cytosol | 2.6.1.1, 2.6.1.1, 2.6.1.9, 2.6.1.5, 2.6.1.57, 2.6.1.9 | - | -
rxn00966: chorismate pyruvate-lyase (4-hydroxybenzoate-forming) | Chorismate => Pyruvate + 4-Hydroxybenzoate | cytosol | 4.1.3.40 | - | -
rxn03893: Hydroxybenzoate octaprenyltransferase | 4-Hydroxybenzoate + Farnesylfarnesylgeraniol => PPi + 3-Octaprenyl-4-hydroxybenzoate | cytosol | 2.5.1.- | - | -
rxn03393: Octaprenyl-hydroxybenzoate decarboxylase | H+ + 3-Octaprenyl-4-hydroxybenzoate => CO2 + 2-Octaprenylphenol | cytosol | 4.1.1.- | - | -
rxn03394 | NADPH + O2 + H+ + 2-Octaprenylphenol => H2O + NADP + 2-Octaprenyl-6-hydroxyphenol | cytosol | 1.14.13.- | - | -
rxn02832: O-succinylbenzoate-CoA synthase | SHCHC => H2O + Succinylbenzoate | cytosol | 4.2.1.-, 4.2.1.113 | - | -
rxn02831: O-Succinylbenzoate:CoA ligase (AMP-forming) | ATP + CoA + H+ + Succinylbenzoate => PPi + AMP + Succinylbenzoyl-CoA | cytosol | 6.2.1.26 | - | -
rxn03396 | NADPH + O2 + 2-Octaprenyl-6-methoxyphenol => H2O + NADP + H+ + 2-Octaprenyl-6-methoxy-1,4-benzoquinone | cytosol | 1.14.13.- | - | -
rxn03397 | S-Adenosyl-L-methionine + 2-Octaprenyl-6-methoxy-1,4-benzoquinone => S-Adenosyl-homocysteine + H+ + 2-Octaprenyl-3-methyl-6-methoxy-1,4-benzoquinone | cytosol | 2.1.1.- | - | -
rxn04139: 2-Octaprenyl-3-methyl-6-methoxy-1,4-benzoquinone ,NADPH2:oxygen | NADPH + O2 + 2-Octaprenyl-3-methyl-6-methoxy-1,4-benzoquinone => H2O + NADP + 2-Octaprenyl-3-methyl-5-hydroxy-6-methoxy-1,4-benzoquinone | cytosol | 1.14.13.- | - | -
rxn04673 | 1-4-Dihydroxy-2-naphthoate + Phytyl diphosphate => CO2 + PPi + H+ + Demethylphylloquinone | cytosol | 2.5.1.- | - | -
rxn04674 | S-Adenosyl-L-methionine + Demethylphylloquinone => S-Adenosyl-homocysteine + H+ + Vitamin K1 | cytosol | 2.1.1.- | - | -
rxn06831: s-adenosylmethione:2-demethylmenaquinol methyltransferase | S-Adenosyl-L-methionine + H+ + 2dmmq7 => S-Adenosyl-homocysteine + mql7 | cytosol | 2.1.1.- | - | -
rxn11642 | CO2 + 2-Polyprenylphenol <=> H+ + 4-Hydroxy-3-polyprenylbenzoate | cytosol | 4.1.1.- | - | -
rxn14385: 2-polyprenylphenol,NADPH:oxygen oxidoreductase (6-hydroxylating) | NADPH + O2 + 2-Polyprenylphenol => H2O + NADP + 3-Polyprenylcatechol | cytosol | - | - | -